Organism: Gordonia neofelifaecis NRRL B-59395. Proteins placed by automatic annotation (unreviewed entries).

Sub-pathway: malonyl-CoA from acetyl-CoA
Step 1 of 1: biotin carboxylase (EC 6.3.4.14). Genes: SCNU_15944 (F1YMP3)
  N(6)-biotinyl-L-lysyl-[protein] + hydrogencarbonate + ATP = N(6)-carboxybiotinyl-L-lysyl-[protein] + ADP + phosphate + H(+) [RHEA:13501]

Pathway: malonyl-CoA biosynthesis (lipid metabolism) in Gordonia neofelifaecis NRRL B-59395.
